A KEGG organism pathway
Organism: Geobacillus kaustophilus (Prokaryotes > Bacteria > Bacilli > Geobacillus)
Projected from a reference pathway through KEGG orthologs, so not all of it need apply to this organism.

Interactions and regulation (reference wiring, genes placed by orthology):
Key: -> activation, -| inhibition, => induced expression, =| repressed expression, --- binding, -+- dissociation, ..> indirect effect, -/- lost interaction, ... state change.
beta-Lactam antibiotics -| GK2168 [mrcA]; GK2805 [pbp1b]; GK1608 [pbp2A]
beta-Lactam antibiotics -> GK0811 [oppA] group (GK0811 [oppA], GK0812 [oppB], GK0813 [oppC], GK0814 [oppD], GK0815 [oppF]) (indirect effect)

Genes:
GK0811: oligopeptide ABC transporter (oligopeptide-binding protein) [K15580]
GK0812: oligopeptide ABC transporter (permease) [K15581]
GK0813: oligopeptide ABC transporter (permease) [K15582]
GK0814: oligopeptide ABC transporter (ATP-binding protein) [K15583]
GK0815: oligopeptide ABC transporter (ATP-binding protein) [K10823]
GK2168: penicillin-binding protein 1A/1B (PBP1) (penicillin-insensitive transglycosylase (peptidoglycan TGase); penicillin-sensitive transpeptidase (DD-transpeptidase)) [K05366; EC 2.4.99.28, 3.4.16.4]
GK2805: hypothetical conserved protein [K03693]
GK1608: penicillin-binding protein, peptidoglycan glycosyltransferase [K12555; EC 2.4.99.28, 3.4.16.4]

Name of this pathway: beta-Lactam resistance - Geobacillus kaustophilus
KEGG pathway gka01501
Class: Human Diseases > Drug resistance: antimicrobial
